Organism: Utricularia gibba
Source: MapMan bin assignment (PLAZA 5.0)

Genes assigned to this bin (1):
- unitig_62.g23494

MapMan bin: RNA processing > RNA modification > N6-threonylcarbamoylation > tRNA adenine-N6-methyltransferase
Identifier: 16.5.2.4
Parent bin: RNA processing > RNA modification > N6-threonylcarbamoylation
